AMP biosynthesis via salvage pathway in Enterococcus cecorum DSM 20682 = ATCC 43198

Class: Purine metabolism. Proteins placed by automatic annotation (unreviewed entries).

Sub-pathway: AMP from ADP
Step 1 of 1: adenylate kinase (EC 2.7.4.3). Genes: adk (OMO_02062, S1RNK2)
  AMP + ATP = 2 ADP [RHEA:12973]

Sub-pathway: AMP from adenine
Step 1 of 1: adenine phosphoribosyltransferase (EC 2.4.2.7). Genes: apt (OMO_00554, S1QYY7)
  AMP + diphosphate = 5-phospho-alpha-D-ribose 1-diphosphate + adenine [RHEA:16609]
